A KEGG organism pathway
Organism: Nematostella vectensis (starlet sea anemone) (Eukaryotes > Animals > other Eumetazoa > Cnidarians)
Derived from the reference map by orthology, which does not show that the pathway is active here.

Interactions and regulation (reference wiring, genes placed by orthology)
  5519857 [PAN2] binds 5510237 [PAN3].
  5504411 [PABPC] binds 5510098 [TOB]/5515391 [TOB].
  5504411 [PABPC] activates 5510237 [PAN3] by binding.
  5504411 [PABPC] activates 5508679 [CNOT7_8].

Genes
  5497139: m7GpppX diphosphatase [K12584; EC 3.6.1.59]
  5512603: m7GpppX diphosphatase [K12584; EC 3.6.1.59]
  5521539: exosome complex component CSL4 [K07573]
  5507962: exosome complex component RRP4 [K03679]
  5507517: putative exosome complex component rrp40 [K03681]
  5505438: exosome complex component RRP43 [K12586]
  5518366: exosome complex component MTR3 [K12587]
  5506282: exosome complex component RRP42 [K12589]
  5496419: exosome complex component RRP41 [K11600]
  5514316: exosome complex component RRP41 [K11600]
  5514916: exosome complex component RRP46 [K12590]
  5512501: exosome complex component RRP45 [K03678]
  116616354: exosome complex exonuclease RRP44-like [K12585; EC 3.1.13.-]
  5504624: exosome component 10 isoform X1 [K12591; EC 3.1.13.-]
  5509715: nuclear nucleic acid-binding protein C1D [K12592]
  5508525: M-phase phosphoprotein 6 isoform X1 [K12593]
  5512002: LOW QUALITY PROTEIN: DIS3-like exonuclease 1 [K18681; EC 3.1.13.-]
  5511873: terminal nucleotidyltransferase 4B [K03514; EC 2.7.7.19]
  116611904: zinc finger CCHC domain-containing protein 7-like isoform X1 [K12597]
  5515925: exosome RNA helicase MTR4 [K12598; EC 5.6.2.6]
  5509776: helicase SKI2W [K12599; EC 5.6.2.6]
  5509188: tetratricopeptide repeat protein 37 [K12600]
  5518746: WD repeat-containing protein 61 [K12602]
  5501087: CCR4-NOT transcription complex subunit 6-like [K12603; EC 3.1.13.4]
  5518029: CCR4-NOT transcription complex subunit 1 isoform X1 [K12604]
  5512439: CCR4-NOT transcription complex subunit 2 [K12605]
  5506907: CCR4-NOT transcription complex subunit 3 isoform X1 [K12580]
  5513248: flocculation protein FLO11 isoform X3 [K10643; EC 2.3.2.27]
  5508679: CCR4-NOT transcription complex subunit 7 [K12581]
  5504798: CCR4-NOT transcription complex subunit 9 isoform X1 [K12606]
  5501207: CCR4-NOT transcription complex subunit 10 isoform X1 [K12607]
  5509201: ATP-dependent DNA/RNA helicase DHX36 isoform X1 [K14442; EC 5.6.2.6]
  5501227: poly(A)-specific ribonuclease PARN [K01148; EC 3.1.13.4]
  5513109: pre-piRNA 3'-exonuclease trimmer [K01148; EC 3.1.13.4]
  5514382: poly(A)-specific ribonuclease PARN [K01148; EC 3.1.13.4]
  5510098: protein Tob1 [K14443]
  5515391: protein BTG1 [K14443]
  5504411: polyadenylate-binding protein 4-like isoform X1 [K13126]
  5519857: PAN2-PAN3 deadenylation complex catalytic subunit PAN2 isoform X1 [K12571; EC 3.1.13.4]
  5510237: PAN2-PAN3 deadenylation complex subunit pan3 isoform X1 [K12572]
  5507691: mRNA-decapping enzyme 1B isoform X1 [K12611; EC 3.-.-.-]
  116603472: m7GpppN-mRNA hydrolase-like [K12613; EC 3.6.1.62]
  5511634: ATP-dependent RNA helicase me31b [K12614; EC 5.6.2.7]
  5506484: enhancer of mRNA-decapping protein 3 isoform X1 [K12615]
  5501204: enhancer of mRNA-decapping protein 4 [K12616]
  5509850: protein PAT1 homolog 1 isoform X1 [K12617]
  5514203: 5'-3' exoribonuclease 1 isoform X1 [K12618; EC 3.1.13.-]
  116604541: 5'-3' exoribonuclease 2-like [K12619; EC 3.1.13.-]
  5516494: U8 snoRNA-decapping enzyme [K16855; EC 3.6.1.62, 3.6.1.64]
  5515431: U6 snRNA-associated Sm-like protein LSm1 [K12620]
  5506012: U6 snRNA-associated Sm-like protein LSm2 [K12621]
  5519089: U6 snRNA-associated Sm-like protein LSm3 [K12622]
  5517112: probable U6 snRNA-associated Sm-like protein LSm4 isoform X2 [K12623]
  5521184: U6 snRNA-associated Sm-like protein LSm5 [K12624]
  5503602: U6 snRNA-associated Sm-like protein LSm6 [K12625]
  5512758: U6 snRNA-associated Sm-like protein LSm7 [K12626]
  5521090: U6 snRNA-associated Sm-like protein LSm8 [K12627]
  5512621: alpha-enolase isoform X2 [K01689; EC 4.2.1.11]
  5518973: polyribonucleotide nucleotidyltransferase 1, mitochondrial [K00962; EC 2.7.7.8]
  116603394: mediator of RNA polymerase II transcription subunit 34-like [K03654; EC 5.6.2.4]
  5500439: putative ATP-dependent DNA helicase Q1 [K03654; EC 5.6.2.4]
  116603038: LOW QUALITY PROTEIN: ATP-dependent 6-phosphofructokinase-like [K00850; EC 2.7.1.11]
  5519914: stress-70 protein, mitochondrial [K04043]
  5521171: heat shock protein 60A [K04077; EC 5.6.1.7]

This pathway is RNA degradation - Nematostella vectensis (starlet sea anemone).
KEGG pathway nve03018
Class: Genetic Information Processing > Folding, sorting and degradation
